Organism: Thermosipho japonicus. Proteins placed by automatic annotation (unreviewed entries).

Sub-pathway: iminoaspartate from L-aspartate (dehydrogenase route)
Step 1 of 1: aspartate dehydrogenase (EC 1.4.1.21). Genes: nadX (HNP65_001481, A0A841GTA4)
  L-aspartate + NAD(+) + H2O = oxaloacetate + NH4(+) + NADH + H(+) [RHEA:11788]
  L-aspartate + NADP(+) + H2O = oxaloacetate + NH4(+) + NADPH + H(+) [RHEA:11784]

Sub-pathway: nicotinate D-ribonucleotide from nicotinate
Step 1 of 1: nicotinate phosphoribosyltransferase (EC 6.3.4.21). Genes: HNP65_001694 (A0A841GUJ0)
  5-phospho-alpha-D-ribose 1-diphosphate + nicotinate + ATP + H2O = nicotinate beta-D-ribonucleotide + ADP + phosphate + diphosphate [RHEA:36163]

Sub-pathway: deamido-NAD(+) from nicotinate D-ribonucleotide
Step 1 of 1: nicotinate-nucleotide adenylyltransferase (EC 2.7.7.18). Genes: nadD (HNP65_001092, A0A841GNB3)
  nicotinate beta-D-ribonucleotide + ATP + H(+) = deamido-NAD(+) + diphosphate [RHEA:22860]

Sub-pathway: NAD(+) from deamido-NAD(+) (L-Gln route)
Step 1 of 1: NAD(+) synthase (glutamine-hydrolyzing) (EC 6.3.5.1). Genes: nadE (HNP65_000129, A0A841GH83)
  deamido-NAD(+) + L-glutamine + ATP + H2O = L-glutamate + AMP + diphosphate + NAD(+) + H(+) [RHEA:24384]

Sub-pathway: NAD(+) from deamido-NAD(+) (ammonia route)
Step 1 of 1: NAD(+) synthase (EC 6.3.1.5). Genes: nadE (HNP65_001922, A0A841GW49)
  deamido-NAD(+) + NH4(+) + ATP = AMP + diphosphate + NAD(+) + H(+) [RHEA:21188]

Not placed at a step:
Other members. Genes: HNP65_001482 (A0A841GT29), HNP65_001483 (A0A841GU55)

Pathway: NAD(+) biosynthesis (cofactor biosynthesis) in Thermosipho japonicus.
